Gluconeogenesis in Paenibacillus elgii

Class: Carbohydrate biosynthesis. Proteins placed by automatic annotation (unreviewed entries).

Member: glucose-6-phosphate isomerase (EC 5.3.1.9). Genes: pgi (AV654_06045, A0A161RYH9)
  alpha-D-glucose 6-phosphate = beta-D-fructose 6-phosphate [RHEA:11816]
Member: triose-phosphate isomerase (EC 5.3.1.1). Genes: tpiA (AV654_01045, A0A165RDW7)
  D-glyceraldehyde 3-phosphate = dihydroxyacetone phosphate [RHEA:18585]
Member: phosphoenolpyruvate carboxykinase (ATP) (EC 4.1.1.49). Genes: pckA (AV654_10940, A0A161S761)
  oxaloacetate + ATP = phosphoenolpyruvate + ADP + CO2 [RHEA:18617]
Member: L-serine ammonia-lyase (EC 4.3.1.17). Genes: AV654_04090 (A0A163USB2)
  L-serine = pyruvate + NH4(+) [RHEA:19169]
